Organism: Paenalicyclobacillus ferrooxydans. Proteins placed by automatic annotation (unreviewed entries).

Sub-pathway: sulfite from sulfate
Step 1 of 3: sulfate adenylyltransferase (EC 2.7.7.4). Genes: sat (AN477_10145, A0A0P9CDR8), sat (AN477_20845, A0A0P9CVU4)
  sulfate + ATP + H(+) = adenosine 5'-phosphosulfate + diphosphate [RHEA:18133]
Step 2 of 3: adenylyl-sulfate kinase (EC 2.7.1.25). Genes: cysC (AN477_18955, A0A0P9CA30)
  adenosine 5'-phosphosulfate + ATP = 3'-phosphoadenylyl sulfate + ADP + H(+) [RHEA:24152]

Pathway: hydrogen sulfide biosynthesis (sulfur metabolism) in Paenalicyclobacillus ferrooxydans.
